Organism: Oxalobacter formigenes HC-1, genome GCF_002127965.1 (Betaproteobacteria); 7 of 8 orthologous groups of one pathway present.

- PlsC, 1-acyl-sn-glycerol-3-phosphate acyltransferase (COG0204; EC 2.3.1.51): BRW83_RS04145 (WP_036603071.1, 262 aa), BRW83_RS04425 (WP_005881213.1, 248 aa)
  a 1-acyl-sn-glycero-3-phosphate + an acyl-CoA = a 1,2-diacyl-sn-glycero-3-phosphate + CoA
- CdsA, CDP-diglyceride synthetase (COG0575; EC 2.7.7.41): BRW83_RS10170 (WP_005879587.1, 272 aa)
  a 1,2-diacyl-sn-glycero-3-phosphate + CTP + H(+) = a CDP-1,2-diacyl-sn-glycerol + diphosphate
- Cls, Phosphatidylserine/phosphatidylglycerophosphate/cardiolipin synthase (COG1502; EC 2.7.8.8): BRW83_RS02190 (WP_005881966.1, 388 aa), BRW83_RS02335 (WP_050757746.1, 488 aa), BRW83_RS07090 (WP_231284538.1, 164 aa)
  a CDP-1,2-diacyl-sn-glycerol + L-serine = a 1,2-diacyl-sn-glycero-3-phospho-L-serine + CMP + H(+)
- Psd, Phosphatidylserine decarboxylase (COG0688; EC 4.1.1.65): BRW83_RS04390 (WP_036603055.1, 423 aa), BRW83_RS11050 (WP_186447492.1, 217 aa)
  a 1,2-diacyl-sn-glycero-3-phospho-L-serine + H(+) = a 1,2-diacyl-sn-glycero-3-phosphoethanolamine + CO2
- PgsA, Phosphatidylglycerophosphate synthase (COG0558; EC 2.7.8.5): BRW83_RS03955 (WP_036603085.1, 187 aa)
  a CDP-1,2-diacyl-sn-glycerol + sn-glycerol 3-phosphate = a 1,2-diacyl-sn-glycero-3-phospho-(1'-sn-glycero-3'-phosphate) + CMP + H(+)
- PgpA, Phosphatidylglycerophosphatase A (COG1267; EC 3.1.3.27): BRW83_RS02715 (WP_005881767.1, 172 aa)
  a 1,2-diacyl-sn-glycero-3-phospho-(1'-sn-glycero-3'-phosphate) + H2O = a 1,2-diacyl-sn-glycero-3-phospho-(1'-sn-glycerol) + phosphate
- PgpB, Membrane-associated phospholipid phosphatase (COG0671; EC 3.1.3.27): BRW83_RS02910 (WP_231284553.1, 141 aa), BRW83_RS07390 (WP_145814956.1, 236 aa)
  a 1,2-diacyl-sn-glycero-3-phospho-(1'-sn-glycero-3'-phosphate) + H2O = a 1,2-diacyl-sn-glycero-3-phospho-(1'-sn-glycerol) + phosphate
Not found in this genome: PlsB (COG2937)

Pathway or system: Phospholipid biosynthesis.
